Reactions with no subsystem in Mycoplasma yeatsii GM274B
Subsystem of EMBL GEMs Mycoplasma yeatsii GM274B, a genome-scale metabolic model of Mycoplasma yeatsii GM274B. It holds 6 reactions and 1 gene.

1. LL-diaminopimelate aminotransferase (DAPNH4T), EC 2.6.1.83
   LL-2,6-Diaminoheptanedioate + 2-Oxoglutarate → L-Glutamate + H+ + H2O + 2,3,4,5-Tetrahydrodipicolinate  (cytosol)

2. Biomass reaction (Growth)
   0.000215957 10-Formyltetrahydrofolate + 0.497466 L-Alanine + 0.000215957 S-Adenosyl-L-methionine + 0.286451 L-Arginine + 0.233442 L-Asparagine + 0.233442 L-Aspartate + 52.4155 ATP + 0.00504062 Calcium + 0.00504062 Chloride + 0.000557809 CoA + 9.68419e-05 Co2+ + 0.129292 CTP + 0.000686609 Cu2+ + 0.0886878 L-Cysteine + 0.0253397 DATP + 0.0261638 DCTP + 0.0261638 DGTP + 0.0253397 DTTP + 0.000215957 FAD + 0.00650293 Fe2+ + 0.00756142 Fe3+ + 0.254849 L-Glutamine + 0.254849 L-Glutamate + 0.59329 Glycine + 0.208303 GTP + 47.0666 H2O + 0.0917461 L-Histidine + 0.281354 L-Isoleucine + 0.189029 Potassium + 0.436303 L-Leucine + 0.332324 L-Lysine + 0.148832 L-Methionine + 0.00840103 Magnesium + 0.000215957 5,10-Methylenetetrahydrofolate + 0.000669178 Mn2+ + 9.68419e-05 Menaquinol 8 + 0.00177318 NAD+ + 0.000432883 NADP+ + 0.179414 L-Phenylalanine + 0.214074 L-Proline + 0.000215957 Pyridoxal 5'-phosphate + 0.000215957 Riboflavin + 0.208977 L-Serine + 0.004201 Sulfate + 0.000215957 5,6,7,8-Tetrahydrofolate + 0.000215957 Thiamine diphosphate + 0.245675 L-Threonine + 0.0550478 L-Tryptophan + 0.133541 L-Tyrosine + 0.0968419 Undecaprenyl-diphospho-N-acetylmuramoyl-(N-acetylglucosamine)-L-ala-D-glu-meso-2,6-diaminopimeloyl-D-ala-D-ala + 0.139553 UTP + 0.409798 L-Valine + 0.000330231 Zinc → 52.2462 ADP + 52.2462 H+ + 52.242 Phosphate + 0.749462 Diphosphate  (cytosol)

3. Phosphoglycerate mutase (PGM_1), EC 5.4.2.12
   3-Phospho-D-glycerate ⇌ D-Glycerate 2-phosphate  (cytosol)
   Genes: WP_042733461.1

4. Pyruvate synthase (POR_2)
   CoA + Pyruvate + Ferredoxin (oxidized form 4:2) ⇌ Acetyl-CoA + CO2 + H+ + Ferredoxin (reduced form 4:2)  (cytosol)

5. Hydroxymethylglutaryl CoA synthase (ir) (HMGCOASi), EC 2.3.3.10
   Acetoacetyl-CoA + Acetyl-CoA + H2O → CoA + H+ + Hydroxymethylglutaryl CoA  (cytosol)

6. Hydroxymethylglutaryl CoA reductase (ir) (HMGCOARi), EC 1.1.1.34
   2 H+ + 2 NADPH + Hydroxymethylglutaryl CoA → CoA + 2 NADP+ + R Mevalonate  (cytosol)